# Protein export - Rosa chinensis (China rose)
KEGG pathway rcn03060
Organism: Rosa chinensis (China rose) (Eukaryotes > Plants > Eudicots > Rose family)
Genes are placed on KEGG's reference pathway by orthology. The organism may not use every step.
Class: Genetic Information Processing > Folding, sorting and degradation

Genes
  112165944: inner membrane protein PPF-1, chloroplastic isoform X1 [K03217]
  112180026: mitochondrial inner membrane protein OXA1 [K03217]
  112181970: mitochondrial inner membrane protein OXA1-like [K03217]
  112182471: LOW QUALITY PROTEIN: mitochondrial inner membrane protein OXA1-like [K03217]
  112198524: ALBINO3-like protein 1, chloroplastic [K03217]
  112169896: protein translocase subunit SECA2, chloroplastic isoform X1 [K03070; EC 7.4.2.8]
  112192277: LOW QUALITY PROTEIN: protein translocase subunit SecA, chloroplastic [K03070; EC 7.4.2.8]
  112173683: signal recognition particle 54 kDa protein 2 [K03106; EC 3.6.5.4]
  112191276: signal recognition particle 54 kDa protein, chloroplastic [K03106; EC 3.6.5.4]
  112180669: cell division protein FtsY homolog, chloroplastic [K03110]
  112180679: cell division protein FtsY homolog, chloroplastic isoform X1 [K03110]
  112164731: protein transport protein Sec61 subunit alpha [K10956]
  112189085: protein transport protein Sec61 subunit alpha [K10956]
  112200846: preprotein translocase subunit SCY1, chloroplastic isoform X1 [K10956]
  112164545: protein transport protein Sec61 subunit beta [K09481]
  112168207: protein transport protein Sec61 subunit beta [K09481]
  112171163: protein transport protein Sec61 subunit beta [K09481]
  112187325: protein transport protein Sec61 subunit beta [K09481]
  112192236: protein transport protein Sec61 subunit beta [K09481]
  112197131: protein transport protein Sec61 subunit beta [K09481]
  112175456: protein transport protein Sec61 subunit gamma [K07342]
  112178551: protein transport protein Sec61 subunit gamma [K07342]
  112183329: protein transport protein Sec61 subunit gamma-1 [K07342]
  112166615: uncharacterized protein LOC112166615 [K12275]
  112181871: dnaJ protein ERDJ2A [K09540]
  112167801: luminal-binding protein 1 [K09490; EC 5.6.1.10]
  112180950: luminal-binding protein 4 [K09490; EC 5.6.1.10]
  112184136: luminal-binding protein 3 [K09490; EC 5.6.1.10]
  112184663: endoplasmic reticulum chaperone BiP [K09490; EC 5.6.1.10]
  112192170: luminal-binding protein 5 [K09490; EC 5.6.1.10]
  112173276: signal recognition particle 9 kDa protein [K03109]
  112178910: signal recognition particle 14 kDa protein [K03104]
  112201099: signal recognition particle subunit SRP72 [K03108]
  112201100: signal recognition particle subunit SRP72 [K03108]
  112179769: signal recognition particle subunit SRP68 isoform X1 [K03107]
  112177875: uncharacterized protein LOC112177875 [K03105]
  112196047: signal recognition particle 19 kDa protein [K03105]
  112187190: signal recognition particle receptor subunit alpha homolog [K13431]
  112177170: signal recognition particle receptor subunit beta [K12272]
  112189094: signal recognition particle receptor subunit beta [K12272]
  112196807: signal recognition particle receptor subunit beta [K12272]
  112182652: ATPase GET3A [K01551; EC 7.3.2.7, 7.3.-.-]
  112192644: ATPase GET3B isoform X1 [K01551; EC 7.3.2.7, 7.3.-.-]
  112166113: protein GET4 isoform X2 [K23387]
  112182475: protein GET4 [K23387]
  112187661: ubiquitin-like domain-containing protein CIP73 [K23390]
  112173501: small glutamine-rich tetratricopeptide repeat-containing protein [K16365]
  112188167: protein GET1 [K22384]
  112165045: transmembrane protein 208 isoform X2 [K27164]
  112196028: transmembrane protein 208 homolog [K27164]
  112194982: sec-independent protein translocase protein TATA, chloroplastic [K03116]
  112197102: sec-independent protein translocase protein TATC, chloroplastic [K03118]
  112169167: probable thylakoidal processing peptidase 2, chloroplastic [K03100; EC 3.4.21.89]
  112174634: chloroplast processing peptidase isoform X1 [K03100; EC 3.4.21.89]
  112187291: chloroplast processing peptidase [K03100; EC 3.4.21.89]
  112197108: probable signal peptidase complex subunit 1 [K12946; EC 3.4.-.-]
  112172046: probable signal peptidase complex subunit 2 [K12947; EC 3.4.-.-]
  112182916: probable signal peptidase complex subunit 2 [K12947; EC 3.4.-.-]
  112194928: signal peptidase complex subunit 3B [K12948; EC 3.4.-.-]
  112185384: signal peptidase complex catalytic subunit SEC11A [K13280; EC 3.4.21.89]
  112188364: signal peptidase complex catalytic subunit SEC11A [K13280; EC 3.4.21.89]
  112202037: mitochondrial inner membrane protease subunit 1 [K09647; EC 3.4.21.-]
  112202840: mitochondrial inner membrane protease subunit 1 [K09647; EC 3.4.21.-]
  112191881: mitochondrial inner membrane protease subunit 2 [K09648; EC 3.4.21.-]
